RNA biosynthesis > transcriptional regulation > transcription factor (VOZ)
Daucus carota, MapMan bin assignment (PLAZA 5.0)

Identifier: 15.5.34
Parent bin: RNA biosynthesis > transcriptional regulation

Genes assigned to this bin (4):
DCAR_004034, DCAR_004035, DCAR_028038, DCAR_028854
